FMN biosynthesis in Candidatus Thiodiazotropha endolucinida

Class: Cofactor biosynthesis. Proteins placed by automatic annotation (unreviewed entries).

Sub-pathway: FMN from riboflavin (ATP route)
Step 1 of 1: riboflavin kinase (EC 2.7.1.26); FAD synthase (EC 2.7.7.2). Genes: ribF (CODIS_22530, A0A7Z0VKY3)
  riboflavin + ATP = FMN + ADP + H(+) [RHEA:14357]
  FMN + ATP + H(+) = FAD + diphosphate [RHEA:17237]
